One subsystem of AGORA2 Geimonas aurantiaca T 27, a genome-scale metabolic model of Geimonas aurantiaca T 27, version 2.01: 3 reactions and 5 genes.
Reactions are grouped by the subsystem they have in other AGORA2 strains.

1. Superoxide Dismutase, EC 1.15.1.1
   2 H+ + 2 superoxide => Hydrogen peroxide + O2  (cytoplasm)
   Genes: GAU_RS10505 or GAU_RS01040
   KEGG R00275; MetaNetX MNXR104498

2. hydrogen peroxide reductase (thioredoxin), EC 1.11.1.7
   Hydrogen peroxide + Reduced thioredoxin => 2 H2O + Oxidized thioredoxin  (cytoplasm)
   Genes: GAU_RS21025 or GAU_RS06375
   MetaNetX MNXR84323

3. Hydrogen-Peroxide:Hydrogen-Peroxide Oxidoreductase Ec:1.11.1.6
   2 Hydrogen peroxide => 2 H2O + O2  (cytoplasm)
   Genes: GAU_RS16940
   MetaNetX MNXR1045

Subsystem: ROS detoxification